XMP biosynthesis via de novo pathway in Corallococcus coralloides DSM 2259

Class: Purine metabolism. Proteins placed by automatic annotation (unreviewed entries).

Sub-pathway: XMP from IMP
Step 1 of 1: IMP dehydrogenase (EC 1.1.1.205). Genes: guaB (COCOR_04206, H8MYY0)
  IMP + NAD(+) + H2O = XMP + NADH + H(+) [RHEA:11708]
